Pathway: Aminoacyl-tRNA biosynthesis - Acinetobacter indicus
KEGG pathway aid00970
Organism: Acinetobacter indicus (Prokaryotes > Bacteria > other Gammaproteobacteria > Acinetobacter)
Genes are placed on KEGG's reference pathway by orthology. The organism may not use every step.
Class: Genetic Information Processing > Translation

Reactions
L-Tyrosine => L-Tyrosyl-tRNA(Tyr). ATP + L-Tyrosine + tRNA(Tyr) <=> AMP + Diphosphate + L-Tyrosyl-tRNA(Tyr) (R02918, EC 6.1.1.1). Catalysed by tyrosyl-tRNA synthetase: CTZ23_00065.
L-Alanine => L-Alanyl-tRNA. ATP + L-Alanine + tRNA(Ala) <=> AMP + Diphosphate + L-Alanyl-tRNA (R03038, EC 6.1.1.7). Catalysed by alanyl-tRNA synthetase: CTZ23_09405.
L-Arginine => L-Arginyl-tRNA(Arg). ATP + L-Arginine + tRNA(Arg) <=> AMP + Diphosphate + L-Arginyl-tRNA(Arg) (R03646, EC 6.1.1.19). Catalysed by arginyl-tRNA synthetase: CTZ23_14685.
L-Asparaginyl-tRNA(Asn) => L-Aspartyl-tRNA(Asn). L-Asparaginyl-tRNA(Asn) + L-Glutamate + Orthophosphate + ADP <=> L-Aspartyl-tRNA(Asn) + L-Glutamine + ATP + H2O (R04212, EC 6.3.5.6). Catalysed by aspartyl-tRNA(Asn)/glutamyl-tRNA(Gln) amidotransferase subunit A: gatA (CTZ23_03610); aspartyl-tRNA(Asn)/glutamyl-tRNA(Gln) amidotransferase subunit B: gatB (CTZ23_03605); aspartyl-tRNA(Asn)/glutamyl-tRNA(Gln) amidotransferase subunit C: gatC (CTZ23_03615).
L-Cysteine => L-Cysteinyl-tRNA(Cys). ATP + L-Cysteine + tRNA(Cys) <=> AMP + Diphosphate + L-Cysteinyl-tRNA(Cys) (R03650, EC 6.1.1.16). Catalysed by cysteinyl-tRNA synthetase: CTZ23_05630.
L-Glutamine => Glutaminyl-tRNA. ATP + L-Glutamine + tRNA(Gln) <=> AMP + Diphosphate + Glutaminyl-tRNA (R03652, EC 6.1.1.18). Catalysed by glutaminyl-tRNA synthetase: CTZ23_06260.
Glutaminyl-tRNA => L-Glutamyl-tRNA(Gln). Glutaminyl-tRNA + L-Glutamate + Orthophosphate + ADP <=> L-Glutamyl-tRNA(Gln) + L-Glutamine + ATP + H2O (R03905, EC 6.3.5.7). Catalysed by aspartyl-tRNA(Asn)/glutamyl-tRNA(Gln) amidotransferase subunit A: gatA; aspartyl-tRNA(Asn)/glutamyl-tRNA(Gln) amidotransferase subunit B: gatB; aspartyl-tRNA(Asn)/glutamyl-tRNA(Gln) amidotransferase subunit C: gatC.
Glycine => Glycyl-tRNA(Gly). ATP + Glycine + tRNA(Gly) <=> AMP + Diphosphate + Glycyl-tRNA(Gly) (R03654, EC 6.1.1.14). Catalysed by glycyl-tRNA synthetase alpha chain: glyQ (CTZ23_13340); glycyl-tRNA synthetase beta chain: CTZ23_13345.
L-Histidine => L-Histidyl-tRNA(His). ATP + L-Histidine + tRNA(His) <=> AMP + Diphosphate + L-Histidyl-tRNA(His) (R03655, EC 6.1.1.21). Catalysed by histidyl-tRNA synthetase: CTZ23_12595.
L-Isoleucine => L-Isoleucyl-tRNA(Ile). ATP + L-Isoleucine + tRNA(Ile) <=> AMP + Diphosphate + L-Isoleucyl-tRNA(Ile) (R03656, EC 6.1.1.5). Catalysed by isoleucyl-tRNA synthetase: CTZ23_00135.
L-Leucine => L-Leucyl-tRNA. ATP + L-Leucine + tRNA(Leu) <=> AMP + Diphosphate + L-Leucyl-tRNA (R03657, EC 6.1.1.4). Catalysed by leucyl-tRNA synthetase: CTZ23_12680.
L-Lysine => L-Lysyl-tRNA. ATP + L-Lysine + tRNA(Lys) <=> AMP + Diphosphate + L-Lysyl-tRNA (R03658, EC 6.1.1.6). Catalysed by lysyl-tRNA synthetase, class II: lysS (CTZ23_04360).
L-Methionine => L-Methionyl-tRNA. ATP + L-Methionine + tRNA(Met) <=> AMP + Diphosphate + L-Methionyl-tRNA (R03659, EC 6.1.1.10). Catalysed by methionyl-tRNA synthetase: CTZ23_03900.
L-Methionyl-tRNA + 10-Formyltetrahydrofolate <=> Tetrahydrofolate + N-Formylmethionyl-tRNA (R03940, EC 2.1.2.9). Catalysed by methionyl-tRNA formyltransferase: CTZ23_15035.
L-Phenylalanine => L-Phenylalanyl-tRNA(Phe). ATP + L-Phenylalanine + tRNA(Phe) <=> AMP + Diphosphate + L-Phenylalanyl-tRNA(Phe) (R03660, EC 6.1.1.20). Catalysed by phenylalanyl-tRNA synthetase alpha chain: CTZ23_12465; phenylalanyl-tRNA synthetase beta chain: CTZ23_12460.
L-Proline => L-Prolyl-tRNA(Pro). ATP + L-Proline + tRNA(Pro) <=> AMP + Diphosphate + L-Prolyl-tRNA(Pro) (R03661, EC 6.1.1.15). Catalysed by prolyl-tRNA synthetase: CTZ23_03955.
L-Serine => L-Seryl-tRNA(Ser). ATP + L-Serine + tRNA(Ser) <=> AMP + Diphosphate + L-Seryl-tRNA(Ser) (R03662, EC 6.1.1.11). Catalysed by seryl-tRNA synthetase: CTZ23_11150.
L-Threonine => L-Threonyl-tRNA(Thr). ATP + L-Threonine + tRNA(Thr) <=> AMP + Diphosphate + L-Threonyl-tRNA(Thr) (R03663, EC 6.1.1.3). Catalysed by threonyl-tRNA synthetase: thrS (CTZ23_12520).
L-Tryptophan => L-Tryptophanyl-tRNA(Trp). ATP + L-Tryptophan + tRNA(Trp) <=> AMP + Diphosphate + L-Tryptophanyl-tRNA(Trp) (R03664, EC 6.1.1.2). Catalysed by tryptophanyl-tRNA synthetase: trpS (CTZ23_10815).
L-Valine => L-Valyl-tRNA(Val). ATP + L-Valine + tRNA(Val) <=> AMP + Diphosphate + L-Valyl-tRNA(Val) (R03665, EC 6.1.1.9). Catalysed by valyl-tRNA synthetase: CTZ23_11225.
L-Aspartate => L-Aspartyl-tRNA(Asp). tRNA(Asp) + L-Aspartate + ATP <=> L-Aspartyl-tRNA(Asp) + Diphosphate + AMP (R05577, EC 6.1.1.12). Catalysed by aspartyl-tRNA synthetase: aspS (CTZ23_03055).
L-Glutamate => L-Glutamyl-tRNA(Glu). tRNA(Glu) + L-Glutamate + ATP <=> L-Glutamyl-tRNA(Glu) + Diphosphate + AMP (R05578, EC 6.1.1.17). Catalysed by glutamyl-tRNA synthetase: CTZ23_01390.
L-Serine => L-Seryl-tRNA(Sec). ATP + L-Serine + tRNA(Sec) <=> AMP + Diphosphate + L-Seryl-tRNA(Sec) (R08218, EC 6.1.1.11). Catalysed by seryl-tRNA synthetase: CTZ23_11150.

Other genes on the map
CTZ23_00095: tRNA-Ala [K14218]
CTZ23_01385: tRNA-Ala [K14218]
CTZ23_03300: tRNA-Ala [K14218]
CTZ23_06680: tRNA-Ala [K14218]
CTZ23_12350: tRNA-Ala [K14218]
CTZ23_12870: tRNA-Ala [K14218]
CTZ23_14485: tRNA-Ala [K14218]
CTZ23_15085: tRNA-Ala [K14218]
CTZ23_02150: tRNA-Arg [K14219]
CTZ23_02155: tRNA-Arg [K14219]
CTZ23_02160: tRNA-Arg [K14219]
CTZ23_03255: tRNA-Arg [K14219]
CTZ23_03705: tRNA-Arg [K14219]
CTZ23_05030: tRNA-Arg [K14219]
CTZ23_09755: tRNA-Asn [K14220]
CTZ23_10240: tRNA-Asn [K14220]
CTZ23_10245: tRNA-Asn [K14220]
CTZ23_10250: tRNA-Asn [K14220]
CTZ23_04035: tRNA-Asp [K14221]
CTZ23_04040: tRNA-Asp [K14221]
CTZ23_04050: tRNA-Asp [K14221]
CTZ23_04060: tRNA-Asp [K14221]
CTZ23_10675: tRNA-Cys [K14222]
CTZ23_11020: tRNA-Gln [K14223]
CTZ23_11025: tRNA-Gln [K14223]
CTZ23_11030: tRNA-Gln [K14223]
CTZ23_11035: tRNA-Gln [K14223]
CTZ23_01380: tRNA-Glu [K14224]
CTZ23_04735: tRNA-Glu [K14224]
CTZ23_04740: tRNA-Glu [K14224]
CTZ23_04755: tRNA-Glu [K14224]
CTZ23_04765: tRNA-Glu [K14224]
CTZ23_05635: tRNA-Gly [K14225]
CTZ23_13930: tRNA-Gly [K14225]
CTZ23_14755: tRNA-Gly [K14225]
CTZ23_14760: tRNA-Gly [K14225]
CTZ23_03260: tRNA-His [K14226]
CTZ23_00090: tRNA-Ile [K14227]
CTZ23_03295: tRNA-Ile [K14227]
CTZ23_06675: tRNA-Ile [K14227]
CTZ23_12355: tRNA-Ile [K14227]
CTZ23_12875: tRNA-Ile [K14227]
CTZ23_14490: tRNA-Ile [K14227]
CTZ23_15090: tRNA-Ile [K14227]
CTZ23_02980: tRNA-Leu [K14228]
CTZ23_09065: tRNA-Leu [K14228]
CTZ23_09070: tRNA-Leu [K14228]
CTZ23_09080: tRNA-Leu [K14228]
CTZ23_10680: tRNA-Leu [K14228]
CTZ23_10695: tRNA-Leu [K14228]
CTZ23_13675: tRNA-Leu [K14228]
CTZ23_13310: tRNA-Lys [K14229]
CTZ23_13315: tRNA-Lys [K14229]
CTZ23_13320: tRNA-Lys [K14229]
CTZ23_05515: tRNA-Met [K14230]
CTZ23_08965: tRNA-Met [K14230]
CTZ23_10940: tRNA-Met [K14230]
CTZ23_10950: tRNA-Met [K14230]
CTZ23_13660: tRNA-Met [K14230]
CTZ23_13665: tRNA-Met [K14230]
CTZ23_13670: tRNA-Met [K14230]
CTZ23_01305: tRNA-Phe [K14231]
CTZ23_01310: tRNA-Phe [K14231]
CTZ23_03250: tRNA-Pro [K14232]
CTZ23_03265: tRNA-Pro [K14232]
CTZ23_01210: tRNA-Ser [K14233]
CTZ23_02145: tRNA-Ser [K14233]
CTZ23_04800: tRNA-Ser [K14233]
CTZ23_10575: tRNA-Ser [K14233]
CTZ23_01200: tRNA-Thr [K14234]
CTZ23_13925: tRNA-Thr [K14234]
CTZ23_13940: tRNA-Thr [K14234]
CTZ23_09075: tRNA-Trp [K14235]
CTZ23_13915: tRNA-Trp [K14235]
CTZ23_13935: tRNA-Tyr [K14236]
CTZ23_04030: tRNA-Val [K14237]
CTZ23_04045: tRNA-Val [K14237]
CTZ23_04055: tRNA-Val [K14237]
CTZ23_04065: tRNA-Val [K14237]
CTZ23_09465: tRNA-Val [K14237]
